L-methionine biosynthesis via de novo pathway in Paracoccus alkanivorans

Class: Amino-acid biosynthesis. Proteins placed by automatic annotation (unreviewed entries).

Sub-pathway: L-homocysteine from O-succinyl-L-homoserine
Step 1 of 1. Genes: metZ (C9E81_03905, A0A3M0MJV7)
  O-succinyl-L-homoserine + hydrogen sulfide = L-homocysteine + succinate [RHEA:27826]

Sub-pathway: L-homoserine from L-aspartate
Step 1 of 3: aspartate kinase (EC 2.7.2.4). Genes: C9E81_19335 (A0A3M0M2N1)
  L-aspartate + ATP = 4-phospho-L-aspartate + ADP [RHEA:23776]
Step 2 of 3: aspartate-semialdehyde dehydrogenase (EC 1.2.1.11). Genes: asd (C9E81_12215, A0A3M0MAT1)
  L-aspartate 4-semialdehyde + phosphate + NADP(+) = 4-phospho-L-aspartate + NADPH + H(+) [RHEA:24284]

Sub-pathway: L-methionine from L-homocysteine (MetH route)
Step 1 of 1: methionine synthase (EC 2.1.1.13). Genes: C9E81_09170 (A0A3M0MVP2)
  (6S)-5-methyl-5,6,7,8-tetrahydrofolate + L-homocysteine = (6S)-5,6,7,8-tetrahydrofolate + L-methionine [RHEA:11172]

Sub-pathway: O-acetyl-L-homoserine from L-homoserine
Step 1 of 1: homoserine O-acetyltransferase (EC 2.3.1.31). Genes: metAA (C9E81_16350, A0A3M0M8N3)
  L-homoserine + acetyl-CoA = O-acetyl-L-homoserine + CoA [RHEA:13701]

Not placed at a step:
Other members. Genes: C9E81_05050 (A0A3M0MXI8)
